Organism: Calamus simplicifolius
Source: MapMan bin assignment (PLAZA 5.0)

Genes assigned to this bin (2):
- CALSI_Maker00022621
- CALSI_Maker00035628

MapMan bin: Cell wall organisation > lignin > monolignol biosynthesis > caffeoyl shikimate esterase (CSE)
Identifier: 21.6.1.3
Parent bin: Cell wall organisation > lignin > monolignol biosynthesis
